Thiamine biosynthesis in Leptothermofonsia sichuanensis E412

Genome GCF_019891175.1 (Cyanobacteriota); 7 of 11 orthologous groups present.

- ThiC, 4-amino-2-methyl-5-hydroxymethylpyrimidine (HMP) synthase ThiC (COG0422; EC 4.1.99.17): J5X98_RS26115 (WP_223047912.1, 457 aa)
  5-amino-1-(5-phospho-beta-D-ribosyl)imidazole + S-adenosyl-L-methionine = 4-amino-2-methyl-5-(phosphooxymethyl)pyrimidine + CO + 5'-deoxyadenosine + formate + L-methionine + 3 H(+)
- ThiD, Hydroxymethylpyrimidine/phosphomethylpyrimidine kinase (COG0351; EC 2.7.1.49;EC 2.7.4.7): J5X98_RS25590 (WP_223047817.1, 270 aa)
  4-amino-5-hydroxymethyl-2-methylpyrimidine + ATP = 4-amino-2-methyl-5-(phosphooxymethyl)pyrimidine + ADP + H(+); 4-amino-2-methyl-5-(phosphooxymethyl)pyrimidine + ATP = 4-amino-2-methyl-5-(diphosphooxymethyl)pyrimidine + ADP
- ThiS, Sulfur carrier protein ThiS (COG2104): J5X98_RS14565 (WP_223046002.1, 70 aa)
- ThiE, Thiamine monophosphate synthase (COG0352; EC 2.5.1.3): J5X98_RS17390 (WP_223046469.1, 345 aa)
  (1) 2-[(2R,5Z)-2-carboxy-4-methylthiazol-5(2H)-ylidene]ethyl phosphate + 4-amino-2-methyl-5-(diphosphooxymethyl)pyrimidine + 2 H(+) = thiamine phosphate + CO2 + diphosphate. (2) 2-(2-carboxy-4-methylthiazol-5-yl)ethyl phosphate + 4-amino-2-methyl-5-(diphosphooxymethyl)pyrimidine + 2 H(+) = thiamine phosphate + CO2 + diphosphate. (3) 4-methyl-5-(2-phosphooxyethyl)-thiazole + 4-amino-2-methyl-5-(diphosphooxymethyl)pyrimidine + H(+) = thiamine phosphate + diphosphate
- ThiG, Thiazole synthase ThiGH, ThiG subunit (COG2022; EC 2.8.1.10): J5X98_RS22375 (WP_223047278.1, 275 aa)
  [ThiS sulfur-carrier protein]-C-terminal-Gly-aminoethanethioate + 2-iminoacetate + 1-deoxy-D-xylulose 5-phosphate = [ThiS sulfur-carrier protein]-C-terminal Gly-Gly + 2-[(2R,5Z)-2-carboxy-4-methylthiazol-5(2H)-ylidene]ethyl phosphate + 2 H2O + H(+)
- ThiH, 2-iminoacetate synthase ThiH (COG1060; EC 4.1.99.19): J5X98_RS12365 (WP_223050243.1, 381 aa), J5X98_RS20735 (WP_223047001.1, 338 aa)
  L-tyrosine + S-adenosyl-L-methionine + NADPH = 2-iminoacetate + 4-methylphenol + 5'-deoxyadenosine + L-methionine + NADP(+)
- ThiL, Thiamine monophosphate kinase (COG0611; EC 2.7.4.16): J5X98_RS26955 (WP_223048051.1, 362 aa)
  thiamine phosphate + ATP = thiamine diphosphate + ADP
Not found in this genome: ThiI (COG0301), ThiM (COG2145), ThiN (COG1564), ThiR (COG1992)
